Propanoate metabolism - Bacillus methanolicus
KEGG pathway bmet00640
Organism: Bacillus methanolicus (Prokaryotes > Bacteria > Bacilli > Bacillus)
Genes are placed on KEGG's reference pathway by orthology. The organism may not use every step.
Class: Metabolism > Carbohydrate metabolism

Propanoyl-CoA metabolism, propanoyl-CoA => succinyl-CoA (module M00741, partly present):
Step 1: Propanoyl-CoA => (S)-Methylmalonyl-CoA. ATP + Propanoyl-CoA + HCO3- <=> ADP + Orthophosphate + (S)-Methylmalonyl-CoA (R01859, EC 6.4.1.3). Catalysed by propionyl-CoA carboxylase beta subunit: yqjD (BMMGA3_11265).
Step 2: (S)-Methylmalonyl-CoA <=> (R)-Methylmalonyl-CoA. (R)-Methylmalonyl-CoA <=> (S)-Methylmalonyl-CoA (R02765, EC 5.1.99.1). Catalysed by methylmalonyl-CoA/ethylmalonyl-CoA epimerase: BMMGA3_11270.
Step 3: (R)-Methylmalonyl-CoA <=> Succinyl-CoA (R00833, EC 5.4.99.2). Catalysed by methylmalonyl-CoA mutase: mutB (BMMGA3_11305), mutA (BMMGA3_11310).

Further reactions:
  Propanoyl-CoA <=> Propenoyl-CoA. Electron-transferring flavoprotein + Propanoyl-CoA <=> Reduced electron-transferring flavoprotein + Propenoyl-CoA (R04432, EC 1.3.8.1). Catalysed by butyryl-CoA dehydrogenase: acdA (BMMGA3_16165).
  Oxaloacetate + Propanoyl-CoA <=> 2-Methylcitrate. 2-Methylcitrate + CoA <=> Propanoyl-CoA + Oxaloacetate + H2O (R00931, EC 2.3.3.5). Catalysed by 2-methylcitrate synthase: citY (BMMGA3_13060).
  (Z)-But-2-ene-1,2,3-tricarboxylate <=> (2S,3R)-3-Hydroxybutane-1,2,3-tricarboxylate. (2S,3R)-3-Hydroxybutane-1,2,3-tricarboxylate <=> (Z)-But-2-ene-1,2,3-tricarboxylate + H2O (R04425, EC 4.2.1.99). Catalysed by aconitate hydratase A / 2-methylisocitrate dehydratase: acnA (BMMGA3_07255).
  (2S,3R)-3-Hydroxybutane-1,2,3-tricarboxylate <=> Succinate. (2S,3R)-3-Hydroxybutane-1,2,3-tricarboxylate <=> Pyruvate + Succinate (R00409, EC 4.1.3.30). Catalysed by isocitrate/methylisocitrate lyase: aceA (BMMGA3_01750).
  Propanoyl-CoA <=> Propionyladenylate. Propionyladenylate + CoA <=> AMP + Propanoyl-CoA (R00926, EC 6.2.1.1). Catalysed by acetyl-CoA synthetase: ytcI (BMMGA3_13235), acsA1 (BMMGA3_03050), acsA2 (BMMGA3_13300), BMMGA3_01845.
  Propionyladenylate <=> Propanoate. ATP + Propanoate <=> Diphosphate + Propionyladenylate (R01354, EC 6.2.1.1). Catalysed by acetyl-CoA synthetase: ytcI, acsA1, acsA2, BMMGA3_01845.
  Propanoyl phosphate <=> Propanoyl-CoA. Propanoyl-CoA + Orthophosphate <=> Propanoyl phosphate + CoA (R00921, EC 2.3.1.8). Catalysed by phosphate acetyltransferase: pta (BMMGA3_16265).
  2-Oxobutanoate <=> Propanoyl-CoA. 2-Oxobutanoate + CoA <=> Propanoyl-CoA + Formate (R06987, EC 2.3.1.54). Catalysed by formate C-acetyltransferase: pflB (BMMGA3_08375).
  Thiamin diphosphate + 2-Oxobutanoate => 2-(alpha-Hydroxypropyl)thiamine diphosphate. 2-Oxobutanoate + Thiamin diphosphate <=> 2-(alpha-Hydroxypropyl)thiamine diphosphate + CO2 (R10996, EC 1.2.4.4). Catalysed by 2-oxoisovalerate dehydrogenase E1 component subunit alpha: bfmBAA (BMMGA3_11325); 2-oxoisovalerate dehydrogenase E1 component subunit beta: bfmBAB (BMMGA3_11320).
  2-(alpha-Hydroxypropyl)thiamine diphosphate + Enzyme N6-(lipoyl)lysine <=> Enzyme N6-(S-propyldihydrolipoyl)lysine + Thiamin diphosphate (R10997, EC 1.2.4.4). Catalysed by 2-oxoisovalerate dehydrogenase E1 component subunit alpha: bfmBAA; 2-oxoisovalerate dehydrogenase E1 component subunit beta: bfmBAB.
  Enzyme N6-(S-propyldihydrolipoyl)lysine => Enzyme N6-(dihydrolipoyl)lysine + Propanoyl-CoA. Propanoyl-CoA + Enzyme N6-(dihydrolipoyl)lysine <=> CoA + Enzyme N6-(S-propyldihydrolipoyl)lysine (R10998, EC 2.3.1.168). Catalysed by 2-oxoisovalerate dehydrogenase E2 component (dihydrolipoyl transacylase): bfmBB (BMMGA3_11315).
  Enzyme N6-(dihydrolipoyl)lysine => Enzyme N6-(lipoyl)lysine. Enzyme N6-(dihydrolipoyl)lysine + NAD+ <=> Enzyme N6-(lipoyl)lysine + NADH + H+ (R07618, EC 1.8.1.4). Catalysed by dihydrolipoyl dehydrogenase: pdhD (BMMGA3_05310), bfmBC (BMMGA3_11330).
  Propanoate <=> Propanoyl phosphate. ATP + Propanoate <=> ADP + Propanoyl phosphate (R01353, EC 2.7.2.1). Catalysed by acetate kinase: ackA (BMMGA3_13190).
  Propenoyl-CoA => Propanoyl-CoA. Propanoyl-CoA + NADP+ <=> Propenoyl-CoA + NADPH + H+ (R00919, EC 1.3.1.-). Catalysed by acrylyl-CoA reductase (NADPH): yhfP (BMMGA3_06880).
  Acetyl-CoA => Malonyl-CoA. ATP + Acetyl-CoA + HCO3- <=> ADP + Orthophosphate + Malonyl-CoA (R00742, EC 6.4.1.2). Catalysed by acetyl-CoA carboxylase, biotin carboxylase subunit: accC1 (BMMGA3_11425), accC2 (BMMGA3_05590); acetyl-CoA carboxylase carboxyl transferase subunit alpha: accA (BMMGA3_13090); acetyl-CoA carboxylase carboxyl transferase subunit beta: accD (BMMGA3_13095); acetyl-CoA carboxylase biotin carboxyl carrier protein: BMMGA3_11430, BMMGA3_05595.
  Succinate <=> Succinyl-CoA. ATP + Succinate + CoA <=> ADP + Orthophosphate + Succinyl-CoA (R00405, EC 6.2.1.5). Catalysed by succinyl-CoA synthetase alpha subunit: sucD (BMMGA3_06060); succinyl-CoA synthetase beta subunit: sucC (BMMGA3_06055).
  Glycerone phosphate => Methylglyoxal. Glycerone phosphate <=> Methylglyoxal + Orthophosphate (R01016, EC 4.2.3.3). Catalysed by methylglyoxal synthase: mgsA (BMMGA3_10645).
  (S)-Lactaldehyde <=> Methylglyoxal. (S)-Lactaldehyde + NADP+ <=> Methylglyoxal + NADPH + H+ (R02260, EC 1.1.1.283). Catalysed by methylglyoxal/glyoxal reductase: BMMGA3_14490.
